Citric acid cycle in Campylobacter subantarcticus LMG 24377
Subsystem of AGORA2 Campylobacter subantarcticus LMG 24377, a genome-scale metabolic model of Campylobacter subantarcticus LMG 24377, version 2.01. It holds 13 reactions and 10 genes.

reaction | equation | compartment | EC | gene rule | PMID
OOR2r: 2-oxoglutarate synthase (rev) | Carbon dioxide + Reduced ferredoxin + Succinyl-CoA <-> 2-Oxoglutarate + Coenzyme A + Oxidized ferredoxin + proton | cytosol | 1.2.7.3 | CSUB8523_RS04805 or CSUB8523_RS04795 or CSUB8523_RS04800 or CSUB8523_RS04810 | -
SUCD4: succinate dehyrdogenase | Flavin adenine dinucleotide reduced + Ubiquinone-8 <-> Flavin adenine dinucleotide oxidized + Ubiquinol-8 | cytosol | 1.3.99.1 | CSUB8523_RS01725 and CSUB8523_RS01730 | -
FRD2: fumarate reductase | Fumarate + Menaquinol 8 -> Menaquinone 8 + Succinate | cytosol | 1.3.99.1 | CSUB8523_RS01725 or (CSUB8523_RS01730 and CSUB8523_RS01725) | -
MDH3: Malate dehydrogenase (menaquinone 8 as acceptor) | L-malate + Menaquinone 8 -> Menaquinol 8 + Oxaloacetate | cytosol | 1.1.5.4 | CSUB8523_RS02505 | -
MDH: Malate Dehydrogenase | L-malate + Nicotinamide adenine dinucleotide <-> proton + Nicotinamide adenine dinucleotide - reduced + Oxaloacetate | cytosol | 1.1.1.299, 1.1.1.37 | CSUB8523_RS04815 | -
PPCKr: phosphoenolpyruvate carboxykinase | ATP + Oxaloacetate <-> ADP + Carbon dioxide + Phosphoenolpyruvate | cytosol | 4.1.1.49 | CSUB8523_RS07430 | -
SUCD1: succinate dehydrogenase | Flavin adenine dinucleotide oxidized + Succinate <-> Flavin adenine dinucleotide reduced + Fumarate | cytosol | 1.3.5.2 | CSUB8523_RS01730 and CSUB8523_RS01725 | -
FRD3: fumarate reductase | 2-Demethylmenaquinol 8 + Fumarate -> 2-Demethylmenaquinone 8 + Succinate | cytosol | 1.3.99.1 | CSUB8523_RS01725 or (CSUB8523_RS01725 and CSUB8523_RS01730) | -
SUCDi: succinate dehydrogenase (irreversible) | Ubiquinone-8 + Succinate -> Fumarate + Ubiquinol-8 | cytosol | 1.3.5.2 | CSUB8523_RS01725 or (CSUB8523_RS01730 and CSUB8523_RS01725) | -
FRD7: fumarate reductase | Fumarate + Ubiquinol-8 -> Ubiquinone-8 + Succinate | cytosol | 1.3.99.1 | - | -
FUM: Fumarase | Fumarate + Water <-> L-malate | cytosol | 4.2.1.2 | CSUB8523_RS02210 | -
MALFADOi: (S)-Malate:FAD oxidoreductase, irreversible | Flavin adenine dinucleotide oxidized + L-malate -> Flavin adenine dinucleotide reduced + Oxaloacetate | cytosol | - | CSUB8523_RS02505 | -
MDH2: Malate dehydrogenase (ubiquinone 8 as acceptor) | L-malate + Ubiquinone-8 -> Oxaloacetate + Ubiquinol-8 | cytosol | 1.1.5.4 | CSUB8523_RS02505 | -

Genes: CSUB8523_RS01725, CSUB8523_RS01730, CSUB8523_RS02210, CSUB8523_RS02505, CSUB8523_RS04815, CSUB8523_RS04805, CSUB8523_RS04795, CSUB8523_RS04800, CSUB8523_RS04810, CSUB8523_RS07430